L-lysine biosynthesis via DAP pathway in Monoraphidium neglectum

Class: Amino-acid biosynthesis. Proteins placed by automatic annotation (unreviewed entries).

Sub-pathway: (S)-tetrahydrodipicolinate from L-aspartate
Step 3 of 4: 4-hydroxy-tetrahydrodipicolinate synthase (EC 4.3.3.7). Genes: MNEG_15920 (A0A0D2K776)
  L-aspartate 4-semialdehyde + pyruvate = (2S,4S)-4-hydroxy-2,3,4,5-tetrahydrodipicolinate + H2O + H(+) [RHEA:34171]
